Phosphotransferase system (PTS) - Aggregatibacter sp. oral taxon 513
KEGG pathway agj02060
Organism: Aggregatibacter sp. oral taxon 513 (Prokaryotes > Bacteria > other Gammaproteobacteria > Aggregatibacter)
Genes are placed on KEGG's reference pathway by orthology. The organism may not use every step.
Class: Environmental Information Processing > Membrane transport

Interactions and regulation (reference wiring, genes placed by orthology):
  Key: -> activation, -| inhibition, => induced expression, =| repressed expression, --- binding, -+- dissociation, ..> indirect effect, -/- lost interaction, ... state change.
  D-Glucose is linked to the complex of crr + J5A60_03445 [ptsG] (relation type not given)
  The complex of crr + J5A60_03445 [ptsG] is linked to D-Glucose 6-phosphate (relation type not given)
  ptsH -> the complex of crr + J5A60_03445 [ptsG]; J5A60_05920 [nagE]; crr; J5A60_06460 [scrA] (phosphorylation)
  J5A60_05920 [nagE] is linked to N-Acetyl-D-glucosamine 6-phosphate (relation type not given)
  crr is linked to Maltose 6'-phosphate/D-Glucose 6-phosphate (relation type not given)
  J5A60_06460 [scrA] is linked to Sucrose 6-phosphate (relation type not given)
  crr is linked to Arbutin 6-phosphate/Salicin 6-phosphate/6-Phospho-beta-D-glucosyl-(1,4)-D-glucose (relation type not given)
  crr is linked to N-Acetylmuramic acid 6-phosphate (relation type not given)
  crr is linked to alpha,alpha'-Trehalose 6-phosphate (relation type not given)
  fruB/ptsH -> J5A60_08425 [fruA] (phosphorylation)
  fruK is linked to beta-D-Fructose 1,6-bisphosphate (relation type not given)
  N-Acetyl-D-glucosamine is linked to J5A60_05920 [nagE] (relation type not given)
  Maltose/D-Glucose is linked to crr (relation type not given)
  Sucrose is linked to J5A60_06460 [scrA] (relation type not given)
  Arbutin/Salicin/Cellobiose is linked to crr (relation type not given)
  Nitrogen is linked to ptsN (relation type not given)
  alpha,alpha-Trehalose is linked to crr (relation type not given)
  N-Acetylmuramate is linked to crr (relation type not given)

Genes:
  ptsH (J5A60_03580): phosphocarrier protein Hpr [K02784]
  crr (J5A60_03590): PTS glucose transporter subunit IIA [K02777; EC 2.7.1.-]
  J5A60_03445: PTS transporter subunit EIIC [K02779; EC 2.7.1.199]
  J5A60_05920: PTS transporter subunit EIIBC [K02804; EC 2.7.1.193]
  J5A60_03195: PTS transporter subunit EIIC [K20108; EC 2.7.1.208]
  J5A60_06460: PTS sucrose transporter subunit IIBC [K02810; EC 2.7.1.211]
  fruB (J5A60_08435): fused PTS fructose transporter subunit IIA/HPr protein [K11183; EC 2.7.1.202]
  J5A60_08425: PTS transporter subunit EIIC [K02770; EC 2.7.1.202]
  fruK (J5A60_08430): 1-phosphofructokinase [K00882; EC 2.7.1.56]
  ptsN (J5A60_02295): PTS IIA-like nitrogen regulatory protein PtsN [K02806; EC 2.7.1.-]
